MapMan bin: Coenzyme metabolism > tetrahydrofolate metabolism > tetrahydrofolate deformylase (PURU)
Species: Oryza sativa Japonica Group
Database: MapMan bin assignment (MapMan store resource 541)
Identifier: 7.5.9
Parent bin: Coenzyme metabolism > tetrahydrofolate metabolism

Genes assigned to this bin (1):
- LOC4331294 (formyltetrahydrofolate deformylase 2, mitochondrial)
